Pathway: Cholesterol metabolism - Ochotona curzoniae (black-lipped pika)
KEGG pathway ocz04979
Organism: Ochotona curzoniae (black-lipped pika) (Eukaryotes > Animals > Mammals > Lagomorpha)
Genes are placed on KEGG's reference pathway by orthology. The organism may not use every step.
Class: Organismal Systems > Digestive system

Cholesterol is an essential component of mammalian cell membranes as well as a precursor of bile acids, vitamin D and steroid hormones. Cholesterol homeostasis in humans is regulated by well-balanced mechanisms of intestinal uptake, endogenous synthesis, transport in lipoprotein particles, and biliary excretion. Its abnormal metabolism can lead to increased risk for various endocrine disorders and cardiovascular diseases.

Interactions and regulation (reference wiring, genes placed by orthology)
* Key: -> activation, -| inhibition, => induced expression, =| repressed expression, --- binding, -+- dissociation, ..> indirect effect, -/- lost interaction, ... state change.
* APOC2 -> LPL
* ABCA1 --- APOA1
* APOA1 -> LCAT
* APOH -> LPL
* ANGPTL3/ANGPTL4 -| LPL
* APOA1 --- ABCA1
* APOB --- SORT1; LDLR
* LDLRAP1 --- LDLR
* APOE --- LRP1/LRP2
* LRPAP1 -| LRP1/LRP2
* MYLIP ubiquitinates LDLR
* VDAC1/VDAC2/VDAC3 --- TSPO2/TSPO
* TSPO2/TSPO --- VDAC1/VDAC2/VDAC3
* VDAC1/VDAC2/VDAC3 --- STAR
* SORT1 --- APOB

Genes
* 121160537: cholestanetriol 26-monooxygenase [K00488; EC 1.14.15.15]
* 121151355: cholesterol 7alpha-monooxygenase [K00489; EC 1.14.14.23]
* LCAT (121157986): lecithin-cholesterol acyltransferase [K00650; EC 2.3.1.43]
* LIPA (121153303): lysosomal acid lipase/cholesteryl ester hydrolase [K01052; EC 3.1.1.13]
* LPL (121150413): (RefSeq) lipoprotein lipase [K01059; EC 3.1.1.34]
* APOE (121153593): (RefSeq) apolipoprotein E [K04524]
* LRP1 (121158508): (RefSeq) prolow-density lipoprotein receptor-related protein 1 [K04550]
* ABCA1 (121145034): ATP-binding cassette, subfamily A (ABC1), member 1 [K05641]
* ABCB11 (121150885): (RefSeq) bile salt export pump [K05664]
* ABCG5 (121164847): ATP-binding cassette, subfamily G (WHITE), member 5 (sterolin 1) [K05683]
* ABCG8 (121165304): ATP-binding cassette, subfamily G (WHITE), member 8 (sterolin 2) [K05684]
* TSPO2 (121158554): translocator protein [K05770]
* TSPO (121161001): translocator protein [K05770]
* VDAC1 (121150668): voltage-dependent anion channel protein 1 [K05862]
* VAPA (121155800): (RefSeq) vesicle-associated membrane protein-associated protein A isoform X1 [K06096]
* 121166530: vesicle-associated membrane protein-associated protein A-like [K06096]
* LRP2 (121150645): (RefSeq) low-density lipoprotein receptor-related protein 2 [K06233]
* CD36 (121150311): (RefSeq) platelet glycoprotein 4 [K06259]
* APOA1 (121154311): (RefSeq) apolipoprotein A-I [K08757]
* APOA2 (121171573): (RefSeq) apolipoprotein A-II [K08758]
* APOC3 (121154310): apolipoprotein C-III [K08759]
* APOA4 (121154309): apolipoprotein A-IV [K08760]
* PLTP (121157293): phospholipid transfer protein [K08761]
* ANGPTL4 (121163125): (RefSeq) angiopoietin-related protein 4 isoform X1 [K08767]
* MYLIP (121147666): E3 ubiquitin-protein ligase MYLIP [K10637; EC 2.3.2.27]
* VAPB (121161670): (RefSeq) vesicle-associated membrane protein-associated protein B/C isoform X1 [K10707]
* SORT1 (121168792): sortilin [K12388]
* LDLR (121160481): (RefSeq) low-density lipoprotein receptor [K12473]
* LDLRAP1 (121156051): (RefSeq) low density lipoprotein receptor adapter protein 1 isoform X1 [K12474]
* NPC2 (121152970): Niemann-Pick C2 protein [K13443]
* SCARB1 (121160935): (RefSeq) scavenger receptor class B member 1 isoform X1 [K13885]
* NCEH1 (121171398): neutral cholesterol ester hydrolase 1 [K14349; EC 3.1.1.-]
* APOB (121164599): (RefSeq) LOW QUALITY PROTEIN: apolipoprotein B-100 [K14462]
* VDAC2 (121153428): voltage-dependent anion channel protein 2 [K15040]
* VDAC3 (121165530): voltage-dependent anion channel protein 3 [K15041]
* CETP (121158065): cholesteryl ester transfer protein isoform X1 [K16835]
* STAR (121149942): steroidogenic acute regulatory protein, mitochondrial [K16931]
* APOH (121162412): (RefSeq) beta-2-glycoprotein 1 [K17305]
* OSBPL5 (121150167): (RefSeq) oxysterol-binding protein-related protein 5 isoform X1 [K20464]
* LIPC (121148786): hepatic triacylglycerol lipase [K22283; EC 3.1.1.3]
* LIPG (121159677): endothelial lipase [K22284; EC 3.1.1.3]
* APOC2 (121153605): apolipoprotein C-II [K22287]
* ANGPTL3 (121155235): angiopoietin-like 3 [K22288]
* LRPAP1 (121146664): alpha-2-macroglobulin receptor-associated protein [K22290]
